xyloglucan biosynthesis

Organism: Salvia miltiorrhiza Bunge
Source: RedsageCyc enzyme list, placed on PMN pathways by enzyme name (computationally predicted pathway/genome database)

Reaction steps:
1. UDP-α-D-glucose + a 1,4-β-D-glucan => a 1,4-β-D-glucan + UDP (EC 2.4.1.168; RXN-12419)
   no enzyme is linked to this step in the database
2. a 1,4-β-D-glucan + UDP-α-D-xylose => a GXGG xylogulcan + UDP (EC 2.4.2.39; RXN-9461)
   enzyme: xyloglucan 6-xylosyltransferase, encoded by SMIL_00022012, SMIL_00010410, SMIL_00022590, SMIL_00003550, SMIL_00009841, SMIL_00016478, SMIL_00025740, SMIL_00029841, SMIL_00025076, SMIL_00014716, SMIL_00004016, SMIL_00016627, SMIL_00016628, SMIL_00016629, SMIL_00018340, SMIL_00025559, SMIL_00016368, SMIL_00011061
3. a GXGG xylogulcan + 2 UDP-α-D-xylose => an XXXG xylogulcan + 2 UDP + 2 H+ (EC 2.4.2.39; RXN-12415)
   enzyme: xyloglucan 6-xylosyltransferase, encoded by SMIL_00022012, SMIL_00010410, SMIL_00022590, SMIL_00003550, SMIL_00009841, SMIL_00016478, SMIL_00025740, SMIL_00029841, SMIL_00025076, SMIL_00014716, SMIL_00004016, SMIL_00016627, SMIL_00016628, SMIL_00016629, SMIL_00018340, SMIL_00025559, SMIL_00016368, SMIL_00011061
4. UDP-α-D-galactose + an XXXG xylogulcan => an XXLG xylogulcan + UDP (RXN-9462)
   enzyme: xyloglucan galactosyltransferase, encoded by SMIL_00005304, SMIL_00008323, SMIL_00000479, SMIL_00020349, SMIL_00018810, SMIL_00000974, SMIL_00009164, SMIL_00000650, SMIL_00011795, SMIL_00026986, SMIL_00028267, SMIL_00007128, SMIL_00007129, SMIL_00021971, SMIL_00021972
5. UDP-α-D-galactose + an XXLG xylogulcan => an XLLG xylogulcan + UDP (RXN-12418)
   no enzyme is linked to this step in the database
6. GDP-β-L-fucose + an XLLG xylogulcan => an XLFG xylogulcan + GDP + H+ (EC 2.4.1; RXN-9463)
   no enzyme is linked to this step in the database

Genes (33): SMIL_00022012, SMIL_00010410, SMIL_00022590, SMIL_00003550, SMIL_00009841, SMIL_00016478, SMIL_00025740, SMIL_00029841, SMIL_00025076, SMIL_00014716, SMIL_00004016, SMIL_00016627, SMIL_00016628, SMIL_00016629, SMIL_00018340, SMIL_00025559, SMIL_00016368, SMIL_00011061, SMIL_00005304, SMIL_00008323, SMIL_00000479, SMIL_00020349, SMIL_00018810, SMIL_00000974, SMIL_00009164, SMIL_00000650, SMIL_00011795, SMIL_00026986, SMIL_00028267, SMIL_00007128, SMIL_00007129, SMIL_00021971, SMIL_00021972

Identifier: PWY-5936
Pathway class: Polysaccharide Biosynthesis
Evidence in the reference record: experimental
References: PMID 17011813, 12837954, 12032363

Summary (from the reference record of this pathway):
General Background Xyloglucan is the major component of the hemicellulose in cell walls of dicotyledon type I and non-graminaceous monocotyledons plants. It also exists in some seeds of trees growing in the tropical zone. Xyloglucan interacts with cellulose microfibrils via hydrogen bonds to form a structural network that is assumed to play a key role in cell wall integrity. Cross-linking between the xyloglucan chains is a major factor in the stability of the resulting three-dimensional matrix. Xyloglucan has a backbone of β-1,4-linked glucose residues, most of which are substituted in C-6 by α-D-xylosyl residues [PMID 8252539]. Some of the xylosyl residues are further substituted by (1,2)-β-D-galactosyl residues, and some of the galactosyl residues are capped by (1,2)-α-L-fucose [PMID 12837954, 17011813]. A common terminology uses G for basic non-substituted glucosyl units within a xylosylglycan, X for glucose residues substituted by α-D-xylose, L for glucose residues substituted by α-D-xylose and β-D-galactose, and F for glucose residues substituted by α-D-xylose, β-D-galactose and α-L-fucose. Fucosyl residues are typically absent from seed xyloglucans but present on the xyloglucans in the vegatative portions of the same plant. Most xylosylglucans consist of repeating heptasaccharide XXXG units. The average molecular weight of xyloglucan is more than 50 000. About This Pathway The biosynthesis of xyloglucan is still not well understood. It is well established that xyloglucan is assembled within Golgi stacks and transported in Golgi-derived vesicles to the cell wall. The glucan synthase that is involved in xyloglucan synthesis is likely encoded by AT3G28180 gene, characterized from Nasturtium and Arabidopsis [PMID 17488821]. Three xyloglucan 6-xylosyltransferase enzymes that catalyze the transfer of xylose from UDP-α-D-xylose onto β(1,4)-linked glucan chains have been reported from Arabidopsis thaliana [PMID 12032363, 16982611, 18557833]. Two of the enzymes (AT3G62720 and AT4G02500) were shown to preferentially add one xylose to unsubstituted glucans at the second position from the non-reducing end. When using cellohexaose (GGGGGG), the preferred substrate, the enzymes produced mostly GGXGGG, with GGXXGG also formed after long incubations with a high substrate ratio [PMID 16982611]. While the activity of the third enzyme, AT1G74380, has not been well characterized, it has been shown that a mutant lacking it shows a reduced xyloglucan content [PMID 18557833]. A xyloglucan galactosyltransferase (AT2G20370) that attaches an α-L-D-galactose residue specifically to the third xylose residue within the XXXG core structure has been reported from Arabidopsis [PMID 12837954]. Other galactosyltransferases may be necessary for galactosylation of other opsitions [PMID 15020758]. Finally, the Arabidopsis xyloglucan α-1,2-fucosyltransferase (AT2G03220) that attaches an α-L-fucose residue to the third xylose residue within the XXXG core structure has been identified and characterized [PMID 11854459].
